MapMan bin: Phytohormone action > signalling peptides > CRP (cysteine-rich-peptide) category > RALF/RALFL-peptide activity
Species: Medicago truncatula
Database: MapMan bin assignment (PLAZA 5.0)
Identifier: 11.10.2.4
Parent bin: Phytohormone action > signalling peptides > CRP (cysteine-rich-peptide) category
Child terms with annotated genes: Phytohormone action > signalling peptides > CRP (cysteine-rich-peptide) category > RALF/RALFL-peptide activity > RALF/RALFL-precursor polypeptide (12); Phytohormone action > signalling peptides > CRP (cysteine-rich-peptide) category > RALF/RALFL-peptide activity > RALF-peptide receptor (CrRLK1L) (34); Phytohormone action > signalling peptides > CRP (cysteine-rich-peptide) category > RALF/RALFL-peptide activity > receptor CrRLK1L chaperone (LLG) (5)

Phytohormone action > signalling peptides > CRP (cysteine-rich-peptide) category > RALF/RALFL-peptide activity > RALF/RALFL-precursor polypeptide (12):
- Medtr2g090625
- Medtr8g083150
- Medtr6g060260
- Medtr3g464490
- Medtr2g090725
- Medtr5g017160
- Medtr7g108600
- Medtr7g113080
- Medtr3g464450
- Medtr4g088685
- Medtr3g084350
- Medtr4g119860

Phytohormone action > signalling peptides > CRP (cysteine-rich-peptide) category > RALF/RALFL-peptide activity > RALF-peptide receptor (CrRLK1L) (34):
Medtr1g040073 Medtr1g080740 Medtr1g100110 Medtr2g030310 Medtr2g080220 Medtr2g096160 Medtr4g052290 Medtr4g061833 Medtr4g061930 Medtr4g095032 Medtr4g095042 Medtr4g095045 Medtr4g109010 Medtr4g111925 Medtr5g047060 Medtr5g047070 Medtr5g047110 Medtr5g047120 Medtr6g015805 Medtr6g048090 Medtr7g015230 Medtr7g015240 Medtr7g015250 Medtr7g015280 Medtr7g015310
Medtr7g015390 Medtr7g015420 Medtr7g015510 Medtr7g015550 Medtr7g015670 Medtr7g073660 Medtr7g115300 Medtr8g037700 Medtr8g467150

Phytohormone action > signalling peptides > CRP (cysteine-rich-peptide) category > RALF/RALFL-peptide activity > receptor CrRLK1L chaperone (LLG) (5):
Medtr6g025670, Medtr6g018540, Medtr6g011010, Medtr3g010180, Medtr6g025620
